L-proline biosynthesis in Aurantibacter aestuarii

Class: Amino-acid biosynthesis. Proteins placed by automatic annotation (unreviewed entries).

Sub-pathway: L-glutamate 5-semialdehyde from L-glutamate
Step 1 of 2: glutamate 5-kinase (EC 2.7.2.11). Genes: proB (C7H52_09585, A0A2T1N9J0)
  L-glutamate + ATP = L-glutamyl 5-phosphate + ADP [RHEA:14877]
Step 2 of 2: glutamate-5-semialdehyde dehydrogenase (EC 1.2.1.41). Genes: proA (C7H52_09580, A0A2T1N9K5)
  L-glutamate 5-semialdehyde + phosphate + NADP(+) = L-glutamyl 5-phosphate + NADPH + H(+) [RHEA:19541]

Sub-pathway: L-proline from L-glutamate 5-semialdehyde
Step 1 of 1: pyrroline-5-carboxylate reductase (EC 1.5.1.2). Genes: proC (C7H52_08755, A0A2T1N944)
  L-proline + NADP(+) = (S)-1-pyrroline-5-carboxylate + NADPH + 2 H(+) [RHEA:14109]
  L-proline + NAD(+) = (S)-1-pyrroline-5-carboxylate + NADH + 2 H(+) [RHEA:14105]

Not placed at a step:
Other members. Genes: rocD (C7H52_09875, A0A2T1N9N9)
